DTDP-L-rhamnose biosynthesis in Filimonas lacunae

Class: Carbohydrate biosynthesis. Proteins placed by automatic annotation (unreviewed entries).

Member: dTDP-4-dehydrorhamnose 3,5-epimerase (EC 5.1.3.13). Genes: SAMN05421788_104419 (A0A173MS40)
  dTDP-4-dehydro-6-deoxy-alpha-D-glucose = dTDP-4-dehydro-beta-L-rhamnose [RHEA:16969]
Member: dTDP-4-dehydrorhamnose reductase (EC 1.1.1.133). Genes: SAMN05421788_103417 (A0A173ML01), SAMN05421788_111126 (A0A1N7RBE0)
  dTDP-beta-L-rhamnose + NADP(+) = dTDP-4-dehydro-beta-L-rhamnose + NADPH + H(+) [RHEA:21796]
